L-methionine biosynthesis via de novo pathway in Maledivibacter halophilus

Class: Amino-acid biosynthesis. Proteins placed by automatic annotation (unreviewed entries).

Sub-pathway: L-homoserine from L-aspartate
Step 1 of 3: aspartate kinase (EC 2.7.2.4). Genes: SAMN02194393_02803 (A0A1T5LDS1), SAMN02194393_04432 (A0A1T5MCZ1), SAMN02194393_05291 (A0A1T5MSQ3)
  L-aspartate + ATP = 4-phospho-L-aspartate + ADP [RHEA:23776]
Step 2 of 3: aspartate-semialdehyde dehydrogenase (EC 1.2.1.11). Genes: asd (SAMN02194393_00806, A0A1T5IW07)
  L-aspartate 4-semialdehyde + phosphate + NADP(+) = 4-phospho-L-aspartate + NADPH + H(+) [RHEA:24284]
Step 3 of 3: homoserine dehydrogenase (EC 1.1.1.3). Genes: SAMN02194393_01889 (A0A1T5KK16), SAMN02194393_05513 (A0A1T5MX05)
  L-homoserine + NADP(+) = L-aspartate 4-semialdehyde + NADPH + H(+) [RHEA:15761]

Sub-pathway: L-methionine from L-homocysteine (MetH route)
Step 1 of 1: methionine synthase (EC 2.1.1.13). Genes: SAMN02194393_00591 (A0A1T5IPN0)
  (6S)-5-methyl-5,6,7,8-tetrahydrofolate + L-homocysteine = (6S)-5,6,7,8-tetrahydrofolate + L-methionine [RHEA:11172]
